Vesicle trafficking > post-Golgi trafficking > target membrane fusion > membrane fusion complexes > Qb-type SNARE components > membrin-group component
Tarenaya hassleriana, MapMan bin assignment (PLAZA 5.0)

Identifier: 22.3.5.1.2.2
Parent bin: Vesicle trafficking > post-Golgi trafficking > target membrane fusion > membrane fusion complexes > Qb-type SNARE components

Genes assigned to this bin (1):
- THA.LOC104823778
